MapMan bin: Cell wall organisation > cell wall proteins
Species: Sorghum bicolor
Database: MapMan bin assignment (PLAZA 5.0)
Identifier: 21.4
Parent bin: Cell wall organisation
Child terms with annotated genes: Cell wall organisation > cell wall proteins > hydroxyproline-rich glycoprotein activities (68); Cell wall organisation > cell wall proteins > expansin activities (43)

Cell wall organisation > cell wall proteins > hydroxyproline-rich glycoprotein activities (68):
- LOC8071751 (fasciclin-like arabinogalactan protein 2)
- LOC8078402 (protein YLS3)
- LOC8075299 (hydroxyproline O-galactosyltransferase GALT3)
- LOC8081312 (classical arabinogalactan protein 26)
- LOC8082063 (pollen-specific leucine-rich repeat extensin-like protein 3)
- LOC8066992 (fasciclin-like arabinogalactan protein 7)
- LOC8070168 (hydroxyproline O-galactosyltransferase GALT2)
- LOC8074083 (hydroxyproline O-galactosyltransferase GALT2)
- LOC8081224 (hydroxyproline O-galactosyltransferase GALT6)
- LOC8055361 (fasciclin-like arabinogalactan protein 1)
- LOC8062233 (leucine-rich repeat extensin-like protein 6)
- LOC110433130 (hydroxyproline O-galactosyltransferase GALT6-like)
- LOC8057480 (non-specific lipid-transfer protein C6)
- LOC8086132 (fasciclin-like arabinogalactan protein 6)
- LOC8077027 (non-specific lipid transfer protein GPI-anchored 2)
- LOC8056130 (peptidyl serine alpha-galactosyltransferase)
- Sobic.010G118900
- LOC8062966 (hydroxyproline O-galactosyltransferase GALT5)
- LOC110432381 (fasciclin-like arabinogalactan protein 7)
- LOC8056385 (fasciclin-like arabinogalactan protein 11)
- LOC8071209 (fasciclin-like arabinogalactan protein 11)
- LOC8083907 (fasciclin-like arabinogalactan protein 16)
- LOC8081897 (non-specific lipid-transfer protein-like protein At2g13820)
- LOC8062957 (non-specific lipid-transfer protein-like protein At2g13820)
- LOC8060858 (classical arabinogalactan protein 2)
- LOC8064952 (leucine-rich repeat extensin-like protein 4)
- LOC8056136 (vacuolar protein sorting-associated protein 53 A)
- LOC8082182 (leucine-rich repeat extensin-like protein 3)
- LOC8075122 (fasciclin-like arabinogalactan protein 11)
- LOC8155447 (fasciclin-like arabinogalactan protein 8)
- LOC8076181 (hydroxyproline O-galactosyltransferase HPGT2)
- LOC8058692 (fasciclin-like arabinogalactan protein 7)
- LOC8072723 (leucine-rich repeat extensin-like protein 4)
- LOC8078771 (leucine-rich repeat extensin-like protein 3)
- LOC8058887 (fasciclin-like arabinogalactan protein 4)
- LOC8059836 (protein YLS3)
- LOC8061139 (hydroxyproline O-galactosyltransferase GALT6)
- LOC8073515 (hydroxyproline O-galactosyltransferase HPGT1)
- LOC8081222 (protein YLS3)
- LOC8060725 (non-specific lipid-transfer protein 4.3)
- LOC8078975 (arabinosyltransferase RRA3)
- LOC8062047 (fasciclin-like arabinogalactan protein 2)
- LOC8060717 (non-specific lipid transfer protein GPI-anchored 2)
- LOC8074596 (fasciclin-like arabinogalactan protein 13)
- LOC8081678 (fasciclin-like arabinogalactan protein 14)
- LOC8055286 (non-specific lipid transfer protein GPI-anchored 2)
- LOC8066313 (leucine-rich repeat extensin-like protein 3)
- LOC8061181 (non-specific lipid-transfer protein-like protein At2g13820)
- LOC8081269 (non-specific lipid transfer protein GPI-anchored 2)
- LOC8061450 (transcription repressor OFP8)
- LOC8072549 (fasciclin-like arabinogalactan protein 4)
- LOC8060418 (fasciclin-like arabinogalactan protein 8)
- LOC8075086 (hydroxyproline O-galactosyltransferase GALT6)
- LOC8062817 (leucine-rich repeat extensin-like protein 7)
- Sobic.006G115900
- LOC8066246 (arabinosyltransferase RRA3)
- LOC8083281 (fasciclin-like arabinogalactan protein 1)
- LOC8071204 (fasciclin-like arabinogalactan protein 2)
- LOC8071055 (fasciclin-like arabinogalactan protein 15)
- LOC8060718 (non-specific lipid-transfer protein-like protein At2g13820)
- LOC8055900 (non-specific lipid transfer protein GPI-anchored 2)
- LOC8086431 (fasciclin-like arabinogalactan protein 15)
- LOC8063006 (arabinosyltransferase XEG113)
- LOC8081263 (leucine-rich repeat extensin-like protein 6)
- LOC8060727 (leucine-rich repeat extensin-like protein 4)
- LOC8084403 (hydroxyproline O-galactosyltransferase GALT2)
- LOC8080825 (fasciclin-like arabinogalactan protein 11)
- LOC8069367 (fasciclin-like arabinogalactan protein 14)

Cell wall organisation > cell wall proteins > expansin activities (43):
- LOC8069204 (expansin-A29)
- LOC8077451 (expansin-A26)
- LOC8064867 (expansin-A31)
- LOC8059326 (expansin-A31)
- LOC8059325 (expansin-A31)
- Sobic.007G166500
- LOC8080759 (expansin-A21)
- LOC8066440 (expansin-A5)
- LOC8062868 (putative expansin-A30)
- LOC8080537 (expansin-A12)
- LOC8080384 (expansin-A23)
- LOC110433475 (expansin-like A2)
- LOC8067658 (expansin-A16)
- LOC8057695 (expansin-A10)
- LOC8074527 (expansin-A11)
- LOC8074807 (expansin-B16)
- LOC8066882 (expansin-A17)
- LOC8077003 (expansin-A4)
- LOC8074018 (expansin-A19)
- LOC8064865 (expansin-A28)
- LOC8057421 (expansin-like A1)
- LOC8074140 (expansin-A7)
- LOC8064866 (expansin-A31)
- LOC8085403 (expansin-A2)
- LOC8085463 (expansin-A25)
- LOC8068568 (expansin-A6)
- LOC8059324 (expansin-A15)
- LOC8059076 (expansin-A24)
- LOC8072396 (expansin-A9)
- LOC8066109 (expansin-A19)
- Sobic.004G120000
- LOC8056582 (expansin-A9)
- LOC8080381 (expansin-A23)
- LOC8080536 (expansin-A15)
- LOC8059327 (expansin-A31)
- LOC8077278 (expansin-like A3)
- LOC8074015 (expansin-A19)
- LOC8080383 (expansin-A23)
- LOC8085750 (expansin-A1)
- LOC8080372 (expansin-A13)
- Sobic.004G121700
- LOC8057359 (expansin-A7)
- LOC8080374 (expansin-A24)
